One subsystem of Gut microbiome atlas model msp_1626, a genome-scale metabolic model of unclassified Oscillospiraceae (metagenomic species pangenome msp_1626): 18 reactions.
The model file names no subsystems; reactions are grouped by the subsystem or pathway that their identifiers have in BiGG, VMH, KEGG or MetaCyc, so a group may be only a fragment of its pathway.

1. S-Adenosyl-L-homocysteine homocysteinylribohydrolase, EC 3.2.2.9
   H2O + S-Adenosyl-homocysteine ⇌ Adenine + S-Ribosylhomocysteine  (cytosol)

2. Methylthioadenosine methylthioribohydrolase, EC 3.2.2.16, 3.2.2.9
   H2O + 5-Methylthioadenosine ⇌ Adenine + 5-Methylthio-D-ribose  (cytosol)

3. serine O-acetyltransferase, EC 2.3.1.30
   Acetyl-CoA + L-Serine → CoA + O-Acetyl-L-serine  (cytosol)

4. O3-Acetyl-L-serine acetate-lyase (adding hydrogen sulfide), EC 2.5.1.47, 2.5.1.65, 4.2.99.8
   H2S + O-Acetyl-L-serine → Acetate + H+ + L-Cysteine  (cytosol)

5. O-Acetyl-L-homoserine succinate-lyase (adding cysteine), EC 2.5.1.49, 4.2.99.9
   L-Cysteine + O-Acetyl-L-homoserine ⇌ Acetate + Cystathionine  (cytosol)

6. L-Cysteine L-homocysteine-lyase (deaminating), EC 4.1.99.1, 4.4.1.1, 4.4.1.8
   H2O + L-Cysteine → NH3 + Pyruvate + H2S  (cytosol)

7. L-Cysteine:oxygen oxidoreductase, EC 1.13.11.20
   O2 + L-Cysteine → H+ + 3-Sulfinoalanine  (cytosol)

8. L-Cysteine:2-oxoglutarate aminotransferase, EC 2.6.1.3, 2.6.1.1
   2-Oxoglutarate + L-Cysteine ⇌ L-Glutamate + Mercaptopyruvate  (cytosol)

9. L-Cysteate:2-oxoglutarate aminotransferase, EC 2.6.1.1
   2-Oxoglutarate + L-Cysteate ⇌ L-Glutamate + 3-Sulfopyruvate  (cytosol)

10. 3-Sulfino-L-alanine:2-oxoglutarate aminotransferase, EC 2.6.1.1
   L-Glutamate + 3-Sulfinopyruvate → 2-Oxoglutarate + 3-Sulfinoalanine  (cytosol)

11. L-Serine hydro-lyase (deaminating), EC 4.3.1.17
   L-Serine ⇌ H2O + Dehydroalanine  (cytosol)

12. 5-Methyltetrahydrofolate:L-homocysteine S-methyltransferase, EC 2.1.1.13, 2.1.1.14
   5-Methyltetrahydrofolate + Homocysteine → L-Methionine + Tetrahydrofolate  (cytosol)

13. ATP:L-methione S-adenosyltransferase, EC 2.5.1.6
   H2O + ATP + L-Methionine ⇌ Phosphate + PPi + S-Adenosyl-L-methionine  (cytosol)

14. L-Methionine methanethiol-lyase (deaminating), EC 4.4.1.11
   H2O + L-Methionine ⇌ NH3 + 2-Oxobutyrate + MTTL  (cytosol)

15. D-Cysteine sulfide-lyase (deaminating), EC 4.4.1.15
   H2O + D-Cysteine → NH3 + Pyruvate + H2S  (cytosol)

16. S-Adenosylmethioninamine:putrescine 3-aminopropyltransferase, EC 2.5.1.16
   Putrescine + S-Adenosylmethioninamine → H+ + 5-Methylthioadenosine + Spermidine  (cytosol)

17. S-Adenosylmethioninamine:putrescine 3-aminopropyltransferase, EC 2.5.1.16, 2.5.1.22
   Spermidine + S-Adenosylmethioninamine → H+ + 5-Methylthioadenosine + Spermine  (cytosol)

18. L-cysteate bisulfite-lyase (deaminating), EC 4.4.1.25
   H2O + L-Cysteate → NH3 + Pyruvate + Sulfite  (cytosol)

Subsystem: Cysteine and methionine metabolism